Aromatic amino acid biosynthesis in Luteolibacter luteus G-1-1-1

Genome GCF_012913485.1 (Verrucomicrobiota); 17 of 23 orthologous groups present.

- AroG1, 3-deoxy-D-arabino-heptulosonate 7-phosphate (DAHP) synthase (COG0722; EC 2.5.1.54): HHL09_RS07300 (WP_169453915.1, 354 aa), HHL09_RS08330 (WP_169454105.1, 347 aa)
- AroB, 3-dehydroquinate synthetase (COG0337; EC 4.2.3.4): HHL09_RS01790 (WP_169452786.1, 391 aa), HHL09_RS02115 (WP_169452846.1, 361 aa)
- AroD, 3-dehydroquinate dehydratase (COG0710; EC 4.2.1.10): HHL09_RS15555 (WP_169455544.1, 237 aa)
- AroE, Shikimate 5-dehydrogenase (COG0169; EC 1.1.1.25): HHL09_RS10135 (WP_169454529.1, 300 aa)
- AroK, Shikimate kinase (COG0703; EC 2.7.1.71): HHL09_RS10070 (WP_169454517.1, 183 aa)
- AroA, 5-enolpyruvylshikimate-3-phosphate synthase (COG0128; EC 2.5.1.19): HHL09_RS01970 (WP_169452819.1, 452 aa)
- AroC, Chorismate synthase (COG0082; EC 4.2.3.5): HHL09_RS23705 (WP_169457148.1, 366 aa)
- PheA, Chorismate mutase (COG1605; EC 5.4.99.5): HHL09_RS01730 (WP_169452775.1, 356 aa)
- PheA2, Prephenate dehydratase (COG0077; EC 4.2.1.51): HHL09_RS01730 (WP_169452775.1, 356 aa)
- TyrA, Prephenate dehydrogenase (COG0287; EC 1.3.1.12): HHL09_RS01975 (WP_169452820.1, 291 aa)
- TrpE, Anthranilate/para-aminobenzoate synthases component I (COG0147): HHL09_RS11155 (WP_169454719.1, 504 aa), HHL09_RS13700 (WP_240963631.1, 439 aa)
- PabA, Anthranilate/para-aminobenzoate synthase component II (glutamine amidotransferase) (COG0512): HHL09_RS11150 (WP_169454718.1, 187 aa)
- TrpD, Anthranilate phosphoribosyltransferase glycosyltransferase domain (COG0547; EC 2.4.2.18): HHL09_RS02795 (WP_205760966.1, 355 aa), HHL09_RS16675 (WP_169455752.1, 312 aa)
- TrpF, Phosphoribosylanthranilate isomerase (COG0135; EC 5.3.1.24): HHL09_RS24055 (WP_205760929.1, 223 aa)
- TrpC, Indole-3-glycerol phosphate synthase (COG0134; EC 4.1.1.48): HHL09_RS14080 (WP_169455265.1, 262 aa)
- TrpA, Tryptophan synthase alpha chain (COG0159; EC 4.2.1.20): HHL09_RS02170 (WP_169452857.1, 265 aa)
- TrpB, Tryptophan synthase beta chain (COG0133; EC 4.2.1.20): HHL09_RS16640 (WP_169455746.1, 401 aa)
Not found in this genome: AroGA (COG2876), AroG2 (COG3200), AroQ (COG0757), AroK2 (COG1685), AroH (COG4401), TrpB2 (COG1350)
